FAD biosynthesis in Weissella cibaria

Class: Cofactor biosynthesis. Proteins placed by automatic annotation (unreviewed entries).

Sub-pathway: FAD from FMN
Step 1 of 1: FAD synthase (EC 2.7.7.2); riboflavin kinase (EC 2.7.1.26). Genes: ribF (QX99_01891, A0A0D1KE86)
  FMN + ATP + H(+) = FAD + diphosphate [RHEA:17237]
  riboflavin + ATP = FMN + ADP + H(+) [RHEA:14357]
